AGORA2 Bacillus halotolerans RRC 101: Glutamate metabolism
Organism: Bacillus halotolerans RRC 101
12 reactions and 24 genes.

- 1-Pyrroline-5-carboxylate + 2 H2O + NAD+ => L-glutamate + H+ + NADH in the cytosol. 1-pyrroline-5-carboxylate dehydrogenase (EC 1.5.1.12), encoded by L236_RS0119175 or L236_RS0100830.
- ATP + L-glutamate + H+ <=> ADP + L-Glutamyl 1-phosphate in the cytosol. ATP:L-glutamate 1-phosphotransferase, encoded by WP_024122893.1 or L236_RS0117135.
- ATP + L-glutamate + Ammonium => ADP + L-glutamine + H+ + phosphate in the cytosol. Glutamine Synthetase (EC 6.3.1.2), encoded by L236_RS0108850.
- D-Glutamyl-peptide + L-glutamine <=> 5-L-Glutamyl-D-glutamyl-peptide + Ammonium in the cytosol. L-Glutamine:D-glutamyl-peptide 5-glutamyltransferase, encoded by WP_024122637.1 or L236_RS0115675.
- L-glutamine + H2O => L-glutamate + Ammonium in the cytosol. glutaminase (EC 1.4.1.13, 1.4.7.1, 3.5.1.2, 3.5.1.38, 4.3.3.6, 6.3.4.2, 6.3.5.2, 6.3.5.4, 6.3.5.5), encoded by WP_024120081.1 or L236_RS0100400 or L236_RS0107435.
- L-glutamate + H+ => 4-Aminobutanoate + CO2 in the cytosol. Glutamate Decarboxylase (EC 4.1.1.15), encoded by WP_024121265.1 or L236_RS0107340.
- 4-Aminobutanoate + 2-Oxoglutarate => L-glutamate + Succinic semialdehyde in the cytosol. 4-aminobutyrate transaminase (EC 2.6.1.19), encoded by L236_RS0113820 or L236_RS0101215.
- L-glutamate + H2O + NAD+ => 2-Oxoglutarate + H+ + NADH + Ammonium in the cytosol. glutamate dehydrogenase (NAD) (EC 1.4.1.4), encoded by L236_RS0111035 or L236_RS0119180.
- 2-Oxoglutarate + D-alanine <=> D-Glutamate + Pyruvate in the cytosol. D-alanine transaminase (EC 2.6.1.21), encoded by L236_RS0104420 or WP_024120751.1.
- D-Glutamate <=> 5-Oxo-D-proline + H2O in the cytosol. D-Glutamate hydro-lyase (cyclizing), encoded by WP_024122347.1 or L236_RS0113850.
- D-Glutamate <=> L-glutamate in the cytosol. glutamate racemase (EC 5.1.1.3), encoded by WP_024122134.1 or WP_024122395.1 or L236_RS0114140 or L236_RS0112570.
- L-Glutamate 5-semialdehyde + H2O + NAD+ => L-glutamate + 2 H+ + NADH in the cytosol. 1-pyrroline-5-carboxylate dehydrogenase (EC 1.5.1.12), encoded by L236_RS0119175 or L236_RS0100830.